A KEGG organism pathway
Organism: Enhydra lutris kenyoni (northern sea otter) (Eukaryotes > Animals > Mammals > Carnivora)
Genes are placed on KEGG's reference pathway by orthology. The organism may not use every step.

Interactions and regulation (reference wiring, genes placed by orthology):
* Key: -> activation, -| inhibition, => induced expression, =| repressed expression, --- binding, -+- dissociation, ..> indirect effect, -/- lost interaction, ... state change.
* UDP-N-acetyl-alpha-D-glucosamine -> 111140840 [CAMK2] group (111140840 [CAMK2], 111145432 [CAMK2], 111153485 [CAMK2], 111156985 [CAMK2]); 111140065 [TNNI3]; PLN
* UDP-N-acetyl-alpha-D-glucosamine -| 111157856 [SP1]
* 111140840 [CAMK2] group -> 111144745 [RYR2]
* 111157856 [SP1] -> 111158763 [ATP2A] group (111158763 [ATP2A], 111162286 [ATP2A], 111159008 [ATP2A], 111156353 [ATP2A]) (indirect effect)
* 111162208 [PRKCB] -> 111153611 [NFKB1]/111149956 [RELA] (indirect effect)
* 111153611 [NFKB1]/111149956 [RELA] => 111157340 [MMP2]/111141396 [MMP9]; 111151317 [COL1A]/111147195 [COL1A]/111148079 [COL3A]; 111161420 [TGFB1]/111151068 [TGFB2]/111148592 [TGFB3]
* 111153611 [NFKB1]/111149956 [RELA] -> 111160516 [AGT]; 111151146 [REN]; 111139042 [CMA1]/111139669 [CMA1] (indirect effect)
* [Protein]-N(epsilon)-(carboxymethyl)lysine/[Protein]-N(epsilon)-(carboxyethyl)lysine/[Protein]-pyrraline -> 111153611 [NFKB1]/111149956 [RELA] (indirect effect)
* [Protein]-N(epsilon)-(carboxymethyl)lysine/[Protein]-N(epsilon)-(carboxyethyl)lysine/[Protein]-pyrraline -> AGER
* AGER -> 111152267 [P38] group (111152267 [P38], 111157625 [P38], 111157628 [P38], 111152183 [P38]); the complex of CYBB + 111152928 [CYBA] + 111145864 [NCF1] + 111150725 [NCF2] + 111145636 [RAC1]/111157484 [RAC2] + 111157529 [NCF4]; 111153611 [NFKB1]/111149956 [RELA]; 111144860 [JNK]/111158897 [JNK]/111154016 [JNK] (indirect effect)
* 111151146 [REN] -> Angiotensin I
* Hydrogen peroxide/Superoxide -> 111153611 [NFKB1]/111149956 [RELA] (indirect effect)
* 111139042 [CMA1]/111139669 [CMA1] -> Angiotensin II
* 111150851 [AGTR1] -> the complex of CYBB + 111152928 [CYBA] + 111145864 [NCF1] + 111150725 [NCF2] + 111145636 [RAC1]/111157484 [RAC2] + 111157529 [NCF4] (indirect effect)
* Fatty acid -> 111157485 [NR1C1]
* 111157485 [NR1C1] => 111157490 [CPT1B]; 111151349 [PDK2_3_4]/111147260 [PDK2_3_4]/111150441 [PDK2_3_4]; CD36
* 111150279 [INS] -> 111161798 [INSR]
* 111161798 [INSR] -> 111143995 [IRS1] (phosphorylation)
* 111143995 [IRS1] -/- 111155003 [PIK3CA_B_D] group (111155003 [PIK3CA_B_D], 111147545 [PIK3CA_B_D], 111154641 [PIK3CA_B_D], 111143470 [PIK3R1_2_3], 111155224 [PIK3R1_2_3], 111143790 [PIK3R1_2_3])
* 111155003 [PIK3CA_B_D] group -/- Phosphatidylinositol-3,4,5-trisphosphate
* Phosphatidylinositol-3,4,5-trisphosphate -> 111161374 [AKT]/111148765 [AKT]/111150885 [AKT]
* 111161374 [AKT]/111148765 [AKT]/111150885 [AKT] -> 111154883 [MTOR] (indirect effect)
* 111161374 [AKT]/111148765 [AKT]/111150885 [AKT] -> 111146968 [TBC1D4] (phosphorylation)
* 111161374 [AKT]/111148765 [AKT]/111150885 [AKT] -/- 111149921 [GSK3B]
* 111149921 [GSK3B] -| 111161347 [GYS]/111160708 [GYS] (phosphorylation)
* 111161347 [GYS]/111160708 [GYS] -> Starch
* 111144778 [PTEN] -| Phosphatidylinositol-3,4,5-trisphosphate (dephosphorylation)
* N-Acylsphingosine -> 111158087 [PRKCA]/111144045 [PRKCD]; 111145946 [PPP2R4]; 111156372 [PPP1C] group (111156372 [PPP1C], 111144767 [PPP1C], 111149674 [PPP1C], 111139288 [PPP1C]); 111149567 [CTSD]; 111154565 [PRKCZ]
* 111158087 [PRKCA]/111144045 [PRKCD] -| 111143995 [IRS1] (phosphorylation)
* 111151349 [PDK2_3_4]/111147260 [PDK2_3_4]/111150441 [PDK2_3_4] -| PDHA1/PDHA2/PDHB
* Hydrogen peroxide -> VDAC1 group (VDAC1, VDAC2, VDAC3, 111157245 [SLC25A4S], 111144412 [SLC25A4S], 111157056 [SLC25A4S], 111157123 [SLC25A4S], 111145350 [PPIF])
* Hydrogen peroxide/Superoxide -> 111158087 [PRKCA]/111162208 [PRKCB]/111139613 [PRKCG] (indirect effect)
* 111158087 [PRKCA]/111162208 [PRKCB]/111139613 [PRKCG] -| NOS3 (indirect effect)
* NOS3 -> Nitric oxide
* UDP-N-acetyl-alpha-D-glucosamine -| NOS3
* 111150644 [PARP1] -| 111140561 [GAPDH] group (111140561 [GAPDH], 111140562 [GAPDH], 111153258 [GAPDH], 111160720 [GAPDH], 111153592 [GAPDH], 111151005 [GAPDH], 111159713 [GAPDH], 111161852 [GAPDH])
* 111161420 [TGFB1]/111151068 [TGFB2]/111148592 [TGFB3] -> 111146071 [TGFBR1]/111158999 [TGFBR2]
* 111146071 [TGFBR1]/111158999 [TGFBR2] -> SMAD2/SMAD3
* SMAD2/SMAD3 => 111161420 [TGFB1]/111151068 [TGFB2]/111148592 [TGFB3]; 111151317 [COL1A]/111147195 [COL1A]/111148079 [COL3A]; 111157340 [MMP2]/111141396 [MMP9]
* 111158152 [ACE]/111158167 [ACE] -> Angiotensin II
* Angiotensin II -> 111150851 [AGTR1]
* 111150851 [AGTR1] -> 111141432 [PLCB] group (111141432 [PLCB], 111162302 [PLCB], 111141620 [PLCB], 111150005 [PLCB]) (indirect effect)
* D-Glucose -> 111162208 [PRKCB] (indirect effect)
* 111162208 [PRKCB] -> 111161420 [TGFB1]/111151068 [TGFB2]/111148592 [TGFB3]; 111151317 [COL1A]/111147195 [COL1A]/111148079 [COL3A]; 111157340 [MMP2]/111141396 [MMP9] (indirect effect)
* Diacylglycerol -> 111141432 [PLCB] group; 111162208 [PRKCB]
* D-Glucose -| 111139199 [G6PD] (indirect effect)
* 111139199 [G6PD] -/- NADPH
* 111144593 [GSR] -/- Glutathione

Genes:
* 111143335: solute carrier family 2, facilitated glucose transporter member 1 isoform X1 [K07299]
* 111161132: solute carrier family 2, facilitated glucose transporter member 4 isoform X1 [K07191]
* 111158888: glutamine--fructose-6-phosphate aminotransferase [isomerizing] 2 [K00820; EC 2.6.1.16]
* 111148069: glutamine--fructose-6-phosphate aminotransferase [isomerizing] 1 isoform X1 [K00820; EC 2.6.1.16]
* 111140840: calcium/calmodulin-dependent protein kinase type II subunit alpha [K04515; EC 2.7.11.17]
* 111145432: calcium/calmodulin-dependent protein kinase type II subunit gamma isoform X1 [K04515; EC 2.7.11.17]
* 111153485: calcium/calmodulin-dependent protein kinase type II subunit delta isoform X1 [K04515; EC 2.7.11.17]
* 111156985: calcium/calmodulin-dependent protein kinase type II subunit beta [K04515; EC 2.7.11.17]
* 111140065: troponin I, cardiac muscle [K12044]
* 111144745: ryanodine receptor 2 [K04962]
* PLN (111147537): cardiac phospholamban [K05852]
* 111158763: sarcoplasmic/endoplasmic reticulum calcium ATPase 3 isoform X1 [K05853; EC 7.2.2.10]
* 111162286: sarcoplasmic/endoplasmic reticulum calcium ATPase 1 isoform X1 [K05853; EC 7.2.2.10]
* 111159008: LOW QUALITY PROTEIN: sarcoplasmic/endoplasmic reticulum calcium ATPase 3-like [K05853; EC 7.2.2.10]
* 111156353: sarcoplasmic/endoplasmic reticulum calcium ATPase 2 isoform X1 [K05853; EC 7.2.2.10]
* 111157856: transcription factor Sp1 [K04684]
* 111160516: angiotensinogen [K09821]
* 111151146: renin [K01380; EC 3.4.23.15]
* 111139042: chymase-like [K01329; EC 3.4.21.39]
* 111139669: mast cell protease 1-like [K01329; EC 3.4.21.39]
* 111162208: protein kinase C beta type isoform X1 [K19662; EC 2.7.11.13]
* AGER (111152179): advanced glycosylation end product-specific receptor isoform X1 [K19722]
* CYBB (111150330): cytochrome b-245 heavy chain [K21421; EC 1.-.-.-]
* 111145864: neutrophil cytosol factor 1 [K08011]
* 111152928: cytochrome b-245 light chain [K08009]
* 111150725: neutrophil cytosol factor 2 isoform X1 [K08010]
* 111157529: neutrophil cytosol factor 4 [K08012]
* 111145636: ras-related C3 botulinum toxin substrate 1 isoform X1 [K04392]
* 111157484: ras-related C3 botulinum toxin substrate 2 [K07860]
* 111150851: angiotensin II receptor type 1 [K04166]
* 111153611: nuclear factor NF-kappa-B p105 subunit [K02580]
* 111149956: transcription factor p65 [K04735]
* 111152267: mitogen-activated protein kinase 13 [K04441; EC 2.7.11.24]
* 111157625: mitogen-activated protein kinase 11 isoform X1 [K04441; EC 2.7.11.24]
* 111157628: mitogen-activated protein kinase 12 isoform X1 [K04441; EC 2.7.11.24]
* 111152183: mitogen-activated protein kinase 14 isoform X1 [K04441; EC 2.7.11.24]
* 111144860: mitogen-activated protein kinase 8 [K04440; EC 2.7.11.24]
* 111158897: mitogen-activated protein kinase 9 isoform X1 [K04440; EC 2.7.11.24]
* 111154016: mitogen-activated protein kinase 10 isoform X1 [K04440; EC 2.7.11.24]
* 111157340: 72 kDa type IV collagenase [K01398; EC 3.4.24.24]
* 111141396: matrix metalloproteinase-9 [K01403; EC 3.4.24.35]
* 111151317: collagen type I alpha [K06236]
* 111147195: collagen type I alpha [K06236]
* 111148079: collagen alpha-1(III) chain [K19720]
* 111161420: transforming growth factor beta-1 isoform X1 [K13375]
* 111151068: transforming growth factor beta-2 isoform X1 [K13376]
* 111148592: transforming growth factor beta-3 [K13377]
* CD36 (111155278): platelet glycoprotein 4 [K06259]
* 111157485: peroxisome proliferator-activated receptor alpha [K07294]
* 111157490: carnitine O-palmitoyltransferase 1, muscle isoform isoform X1 [K19523; EC 2.3.1.21]
* 111151349: pyruvate dehydrogenase kinase, isozyme 2 isoform X1 [K00898; EC 2.7.11.2]
* 111147260: pyruvate dehydrogenase kinase, isozyme 4 isoform X1 [K00898; EC 2.7.11.2]
* 111150441: pyruvate dehydrogenase kinase, isozyme 3 isoform X1 [K00898; EC 2.7.11.2]
* 111158087: protein kinase C alpha type isoform X1 [K02677; EC 2.7.11.13]
* 111144045: protein kinase C delta type [K06068; EC 2.7.11.13]
* 111145946: serine/threonine-protein phosphatase 2A activator [K17605]
* 111156372: serine/threonine-protein phosphatase PP1-gamma catalytic subunit isoform X1 [K06269; EC 3.1.3.16]
* 111144767: LOW QUALITY PROTEIN: serine/threonine-protein phosphatase PP1-gamma catalytic subunit-like [K06269; EC 3.1.3.16]
* 111149674: serine/threonine-protein phosphatase PP1-alpha catalytic subunit isoform X1 [K06269; EC 3.1.3.16]
* 111139288: serine/threonine-protein phosphatase PP1-beta catalytic subunit [K06269; EC 3.1.3.16]
* 111149567: cathepsin D [K01379; EC 3.4.23.5]
* 111154565: protein kinase C zeta type isoform X1 [K18952; EC 2.7.11.13]
* 111142846: carnitine O-palmitoyltransferase 2, mitochondrial isoform X1 [K08766; EC 2.3.1.21]
* 111150279: insulin [K04526]
* 111161798: insulin receptor isoform X1 [K04527; EC 2.7.10.1]
* 111143995: insulin receptor substrate 1 [K16172]
* 111155003: LOW QUALITY PROTEIN: phosphatidylinositol 4,5-bisphosphate 3-kinase catalytic subunit beta isoform [K00922; EC 2.7.1.153]
* 111147545: phosphatidylinositol 4,5-bisphosphate 3-kinase catalytic subunit alpha isoform [K00922; EC 2.7.1.153]
* 111154641: phosphatidylinositol 4,5-bisphosphate 3-kinase catalytic subunit delta isoform isoform X1 [K00922; EC 2.7.1.153]
* 111143470: phosphoinositide-3-kinase regulatory subunit alpha/beta/delta [K02649]
* 111155224: phosphoinositide-3-kinase regulatory subunit alpha/beta/delta [K02649]
* 111143790: phosphoinositide-3-kinase regulatory subunit alpha/beta/delta [K02649]
* 111144778: phosphatidylinositol 3,4,5-trisphosphate 3-phosphatase and dual-specificity protein phosphatase PTEN [K01110; EC 3.1.3.16, 3.1.3.48, 3.1.3.67]
* 111161374: RAC-beta serine/threonine-protein kinase [K04456; EC 2.7.11.1]
* 111148765: RAC-alpha serine/threonine-protein kinase isoform X1 [K04456; EC 2.7.11.1]
* 111150885: RAC-gamma serine/threonine-protein kinase isoform X1 [K04456; EC 2.7.11.1]
* 111154883: serine/threonine-protein kinase mTOR [K07203; EC 2.7.11.1]
* 111149921: glycogen synthase kinase-3 beta isoform X1 [K03083; EC 2.7.11.26]
* 111161347: glycogen [starch] synthase, liver [K00693; EC 2.4.1.11]
* 111160708: glycogen [starch] synthase, muscle isoform X1 [K00693; EC 2.4.1.11]
* 111146968: TBC1 domain family member 4 [K17902]
* 111158690: mitochondrial pyruvate carrier 1 [K22138]
* 111150325: mitochondrial pyruvate carrier 1-like protein [K22138]
* 111143047: mitochondrial pyruvate carrier-like protein [K22138]
* 111155618: mitochondrial pyruvate carrier-like protein [K22138]
* 111150805: mitochondrial pyruvate carrier 2 [K22139]
* PDHA1 (111150409): pyruvate dehydrogenase E1 component subunit alpha, somatic form, mitochondrial isoform X1 [K00161; EC 1.2.4.1]
* PDHA2 (111157464): pyruvate dehydrogenase E1 component subunit alpha, testis-specific form, mitochondrial [K00161; EC 1.2.4.1]
* PDHB (111144180): pyruvate dehydrogenase E1 component subunit beta, mitochondrial isoform X1 [K00162; EC 1.2.4.1]
* 111149612: NADH dehydrogenase [ubiquinone] flavoprotein 1, mitochondrial isoform X1 [K03942; EC 7.1.1.2]
* 111142406: NADH dehydrogenase [ubiquinone] flavoprotein 2, mitochondrial isoform X1 [K03943; EC 7.1.1.2]
* 111155738: NADH dehydrogenase (ubiquinone) flavoprotein 3 [K03944]
* 111157253: NADH dehydrogenase (ubiquinone) 1 alpha subcomplex subunit 1 [K03945]
* 111140937: NADH dehydrogenase (ubiquinone) 1 alpha subcomplex subunit 2 [K03946]
* 111139570: NADH dehydrogenase (ubiquinone) 1 alpha subcomplex subunit 3 [K03947]
* 111152555: NADH dehydrogenase (ubiquinone) 1 alpha subcomplex subunit 4 [K03948]
* COXFA4 (111147374): NADH dehydrogenase (ubiquinone) 1 alpha subcomplex subunit 4 [K03948]
* COXFA4L2 (111160211): NADH dehydrogenase (ubiquinone) 1 alpha subcomplex subunit 4 [K03948]
* 111154239: NADH dehydrogenase (ubiquinone) 1 alpha subcomplex subunit 5 [K03949]
* 111151938: NADH dehydrogenase (ubiquinone) 1 alpha subcomplex subunit 5 [K03949]
* 111155596: NADH dehydrogenase (ubiquinone) 1 alpha subcomplex subunit 5 [K03949]
* 111157547: NADH dehydrogenase (ubiquinone) 1 alpha subcomplex subunit 6 [K03950]
* 111161756: NADH dehydrogenase (ubiquinone) 1 alpha subcomplex subunit 7 [K03951]
* 111145557: NADH dehydrogenase (ubiquinone) 1 alpha subcomplex subunit 8 [K03952]
* 111159811: NADH dehydrogenase (ubiquinone) 1 alpha subcomplex subunit 9 [K03953]
* 111161328: NADH dehydrogenase (ubiquinone) 1 alpha subcomplex subunit 10 [K03954]
* 111162309: NADH dehydrogenase (ubiquinone) 1 alpha/beta subcomplex 1, acyl-carrier protein [K03955]
* 111161769: NADH dehydrogenase (ubiquinone) 1 alpha subcomplex subunit 11 [K03956]
* 111142148: NADH dehydrogenase (ubiquinone) 1 alpha subcomplex subunit 12 [K11352]
* 111143867: NADH dehydrogenase (ubiquinone) 1 alpha subcomplex subunit 13 [K11353]
* 111148723: NADH dehydrogenase (ubiquinone) 1 beta subcomplex subunit 1 [K03957]
* 111151936: NADH dehydrogenase (ubiquinone) 1 beta subcomplex subunit 2 [K03958]
* 111141342: NADH dehydrogenase (ubiquinone) 1 beta subcomplex subunit 3 [K03959]
* 111148802: NADH dehydrogenase (ubiquinone) 1 beta subcomplex subunit 4 [K03960]
* 111147306: NADH dehydrogenase (ubiquinone) 1 beta subcomplex subunit 5 [K03961]
* 111146284: NADH dehydrogenase (ubiquinone) 1 beta subcomplex subunit 6 [K03962]
* 111162542: NADH dehydrogenase (ubiquinone) 1 beta subcomplex subunit 7 [K03963]
* 111145242: NADH dehydrogenase (ubiquinone) 1 beta subcomplex subunit 8 [K03964]
* 111146716: NADH dehydrogenase (ubiquinone) 1 beta subcomplex subunit 9 [K03965]
* 111156034: NADH dehydrogenase (ubiquinone) 1 beta subcomplex subunit 10 [K03966]
* 111150594: NADH dehydrogenase (ubiquinone) 1 beta subcomplex subunit 11 [K11351]
* 111141377: NADH-ubiquinone oxidoreductase 75 kDa subunit, mitochondrial [K03934; EC 7.1.1.2]
* 111138869: NADH dehydrogenase [ubiquinone] iron-sulfur protein 2, mitochondrial [K03935; EC 7.1.1.2]
* 111149396: NADH dehydrogenase [ubiquinone] iron-sulfur protein 3, mitochondrial [K03936; EC 7.1.1.2]
* 111141116: NADH dehydrogenase (ubiquinone) Fe-S protein 4 [K03937]
* 111142993: NADH dehydrogenase (ubiquinone) Fe-S protein 5 [K03938]
* 111153450: NADH dehydrogenase (ubiquinone) Fe-S protein 6 [K03939]
* 111161695: NADH dehydrogenase [ubiquinone] iron-sulfur protein 7, mitochondrial [K03940; EC 7.1.1.2]
* 111149681: NADH dehydrogenase [ubiquinone] iron-sulfur protein 8, mitochondrial [K03941; EC 7.1.1.2]
* 111149131: NADH dehydrogenase (ubiquinone) 1 subunit C1 [K03967]
* 111154340: NADH dehydrogenase (ubiquinone) 1 subunit C2 [K03968]
* 111153400: succinate dehydrogenase [ubiquinone] flavoprotein subunit, mitochondrial isoform X1 [K00234; EC 1.3.5.1]
* 111154638: succinate dehydrogenase [ubiquinone] iron-sulfur subunit, mitochondrial isoform X1 [K00235; EC 1.3.5.1]
* 111138865: succinate dehydrogenase (ubiquinone) cytochrome b560 subunit [K00236]
* 111153893: succinate dehydrogenase (ubiquinone) membrane anchor subunit [K00237]
* 111139384: cytochrome b-c1 complex subunit Rieske, mitochondrial [K00411; EC 7.1.1.8]
* 111146626: ubiquinol-cytochrome c reductase cytochrome c1 subunit [K00413]
* 111143869: cytochrome b-c1 complex subunit 1, mitochondrial isoform X1 [K00414]
* 111162256: cytochrome b-c1 complex subunit 2, mitochondrial [K00415]
* 111142816: ubiquinol-cytochrome c reductase subunit 6 [K00416]
* 111146514: ubiquinol-cytochrome c reductase subunit 7 [K00417]
* 111141027: ubiquinol-cytochrome c reductase subunit 8 [K00418]
* 111160042: ubiquinol-cytochrome c reductase subunit 9 [K00419]
* 111161710: ubiquinol-cytochrome c reductase subunit 10 [K00420]
* 111153043: cytochrome c oxidase subunit 4 [K02263]
* 111141707: cytochrome c oxidase subunit 4 [K02263]
* 111153215: cytochrome c oxidase subunit 5a [K02264]
* 111155858: cytochrome c oxidase subunit 5b [K02265]
* 111162190: cytochrome c oxidase subunit 6a [K02266]
* 111156401: cytochrome c oxidase subunit 6a [K02266]
* 111161463: cytochrome c oxidase subunit 6b [K02267]
* 111155471: cytochrome c oxidase subunit 6b [K02267]
* 111139590: cytochrome c oxidase subunit 6b [K02267]
* 111147664: cytochrome c oxidase subunit 6c [K02268]
* 111146812: cytochrome c oxidase subunit 6c [K02268]
* 111161502: cytochrome c oxidase subunit 7a [K02270]
* 111147649: cytochrome c oxidase subunit 7a [K02270]
* COX7A2L (111158437): cytochrome c oxidase subunit 7a [K02270]
* 111146524: cytochrome c oxidase subunit 7b [K02271]
* 111156868: cytochrome c oxidase subunit 7b [K02271]
* 111160926: cytochrome c oxidase subunit 7b [K02271]
* 111149314: cytochrome c oxidase subunit 7b [K02271]
* 111149315: cytochrome c oxidase subunit 7b [K02271]
* 111148335: cytochrome c oxidase subunit 7c [K02272]
* 111152225: cytochrome c oxidase subunit 7c [K02272]
* 111160948: cytochrome c oxidase subunit 8 [K02273]
* 111149630: cytochrome c oxidase subunit 8 [K02273]
* 111152453: cytochrome c oxidase subunit 8 [K02273]
* ATP5F1A (111142536): F-type H+-transporting ATPase subunit alpha [K02132]
* ATP5F1B (111160107): ATP synthase subunit beta, mitochondrial [K02133; EC 7.1.2.2]
* ATP5F1C (111158608): F-type H+-transporting ATPase subunit gamma [K02136]
* ATP5F1D (111161765): F-type H+-transporting ATPase subunit delta [K02134]
* 111152423: F-type H+-transporting ATPase subunit epsilon [K02135]
* ATP5F1E (111141583): F-type H+-transporting ATPase subunit epsilon [K02135]
* ATP5PB (111143342): F-type H+-transporting ATPase subunit b [K02127]
* ATP5MC3 (111150035): F-type H+-transporting ATPase subunit c [K02128]
* ATP5MC2 (111157857): F-type H+-transporting ATPase subunit c [K02128]
* ATP5MC1 (111151344): F-type H+-transporting ATPase subunit c [K02128]
* ATP5PD (111160337): F-type H+-transporting ATPase subunit d [K02138]
* ATP5PO (111155772): F-type H+-transporting ATPase subunit O [K02137]
* 111147126: F-type H+-transporting ATPase subunit 6 [K02131]
* ATP5PF (111151840): F-type H+-transporting ATPase subunit 6 [K02131]
* VDAC1 (111141207): voltage-dependent anion channel protein 1 [K05862]
* VDAC2 (111145442): voltage-dependent anion channel protein 2 [K15040]
* VDAC3 (111144425): voltage-dependent anion channel protein 3 [K15041]
* 111157245: ADP\/ATP translocase 2 [K05863]
* 111144412: ADP\/ATP translocase 1 [K05863]
* 111157056: ADP\/ATP translocase 4 [K05863]
* 111157123: ADP\/ATP translocase 3 [K05863]
* 111145350: peptidyl-prolyl cis-trans isomerase F, mitochondrial [K09565; EC 5.2.1.8]
* 111139613: protein kinase C gamma type [K19663; EC 2.7.11.13]
* NOS3 (111154402): nitric oxide synthase, endothelial isoform X1 [K13242; EC 1.14.13.39]
* 111140561: glyceraldehyde-3-phosphate dehydrogenase-like [K00134; EC 1.2.1.12]
* 111140562: glyceraldehyde-3-phosphate dehydrogenase-like [K00134; EC 1.2.1.12]
* 111153258: glyceraldehyde-3-phosphate dehydrogenase-like [K00134; EC 1.2.1.12]
* 111160720: glyceraldehyde-3-phosphate dehydrogenase-like [K00134; EC 1.2.1.12]
* 111153592: glyceraldehyde-3-phosphate dehydrogenase-like [K00134; EC 1.2.1.12]
* 111151005: glyceraldehyde-3-phosphate dehydrogenase-like [K00134; EC 1.2.1.12]
* 111159713: glyceraldehyde-3-phosphate dehydrogenase isoform X1 [K00134; EC 1.2.1.12]
* 111161852: glyceraldehyde-3-phosphate dehydrogenase-like [K00134; EC 1.2.1.12]
* 111150644: poly [ADP-ribose] polymerase 1 [K24070; EC 2.4.2.30]
* 111139199: glucose-6-phosphate 1-dehydrogenase isoform X1 [K00036; EC 1.1.1.49, 1.1.1.363]
* 111144593: glutathione reductase, mitochondrial isoform X1 [K00383; EC 1.8.1.7]
* 111146071: TGF-beta receptor type-1 isoform X1 [K04674; EC 2.7.11.30]
* 111158999: TGF-beta receptor type-2 [K04388; EC 2.7.11.30]
* SMAD2 (111142395): mothers against decapentaplegic homolog 2 [K04500]
* SMAD3 (111153179): mothers against decapentaplegic homolog 3 [K23605]
* 111141432: 1-phosphatidylinositol 4,5-bisphosphate phosphodiesterase beta-1 [K05858; EC 3.1.4.11]
* 111162302: 1-phosphatidylinositol 4,5-bisphosphate phosphodiesterase beta-2 isoform X1 [K05858; EC 3.1.4.11]
* 111141620: 1-phosphatidylinositol 4,5-bisphosphate phosphodiesterase beta-4 isoform X1 [K05858; EC 3.1.4.11]
* 111150005: 1-phosphatidylinositol 4,5-bisphosphate phosphodiesterase beta-3 isoform X1 [K05858; EC 3.1.4.11]
* 111158152: angiotensin-converting enzyme isoform X1 [K01283; EC 3.4.15.1]
* 111158167: LOW QUALITY PROTEIN: angiotensin-converting enzyme [K01283; EC 3.4.15.1]

Compounds on the reference map, across all species:
H2O; ATP; NADPH; NADP+; Pyruvate; Acetyl-CoA; Hydrogen peroxide; D-Glucose; UDP-N-acetyl-alpha-D-glucosamine; Glutathione; Calcium cation; D-Fructose 6-phosphate; D-Glucose 6-phosphate; D-Fructose; D-Glyceraldehyde 3-phosphate; Glutathione disulfide; Fatty acid; Diacylglycerol; N-Acylsphingosine; 3-Phospho-D-glyceroyl phosphate; L-Carnitine; D-Glucosamine 6-phosphate; Starch; Nitric oxide; Methylglyoxal; Superoxide; D-Sorbitol; Angiotensin I; Angiotensin II; Long-chain acyl-CoA; Phosphatidylinositol-3,4,5-trisphosphate; alpha-D-Glucosamine 1-phosphate; Hydroxyl radical; [Protein]-N(epsilon)-(carboxymethyl)lysine; [Protein]-N(epsilon)-(carboxyethyl)lysine; [Protein]-pyrraline; [Protein]-pentosidine; Fructose 3-phosphate; 3-Deoxyglucosone

The pathway described above: Diabetic cardiomyopathy - Enhydra lutris kenyoni (northern sea otter)
KEGG pathway elk05415
Class: Human Diseases > Cardiovascular disease

Diabetic cardiomyopathy has been defined as left ventricular dysfunction that occurs among patients with diabetes mellitus independent of a recognized cause such as coronary artery disease or hypertension. The pathogenesis of diabetic cardiomyopathy broadly involves hyperglycemia, increased circulating fatty acids, and insulin resistance contributing to reactive oxygen species (ROS) generation, mitochondrial dysfunction, impaired calcium metabolism, Renin-Angiotensin System (RAS) activation, and altered substrate metabolism. These effects result in cardiac fibrosis, hypertrophy, cardiomyocyte death, contractile dysfunction, endothelial cell damage and eventually heart failure. In the process of cardiac fibrosis, cardiac fibroblasts are the final effector cell.

Related pathways:
* Glycolysis / Gluconeogenesis; Citrate cycle (TCA cycle); Oxidative phosphorylation; Amino sugar and nucleotide sugar metabolism; PPAR signaling pathway; Sphingolipid signaling pathway; mTOR signaling pathway; Apoptosis; Cardiac muscle contraction; TGF-beta signaling pathway; Renin-angiotensin system; Insulin signaling pathway; Type II diabetes mellitus; Insulin resistance; AGE-RAGE signaling pathway in diabetic complications; Type I diabetes mellitus
